L-alanine degradation via dehydrogenase pathway in Anaerostipes rhamnosivorans

Class: Amino-acid degradation. Proteins placed by automatic annotation (unreviewed entries).

Sub-pathway: NH(3) and pyruvate from L-alanine
Step 1 of 1: alanine dehydrogenase (EC 1.4.1.1). Genes: AR1Y2_3375 (A0A4P8INR7)
  L-alanine + NAD(+) + H2O = pyruvate + NH4(+) + NADH + H(+) [RHEA:18405]
